Pyridoxine 5'-phosphate biosynthesis in Teichococcus rhizosphaerae

Class: Cofactor biosynthesis. Proteins placed by automatic annotation (unreviewed entries).

Sub-pathway: pyridoxine 5'-phosphate from D-erythrose 4-phosphate
Step 4 of 5: 4-hydroxythreonine-4-phosphate dehydrogenase (EC 1.1.1.262). Genes: pdxA (CR162_09130, A0A2C6Y3D7)
  4-(phosphooxy)-L-threonine + NAD(+) = 3-amino-2-oxopropyl phosphate + CO2 + NADH [RHEA:32275]
Step 5 of 5: pyridoxine 5'-phosphate synthase (EC 2.6.99.2). Genes: pdxJ (CR162_09125, A0A2C7AD52)
  3-amino-2-oxopropyl phosphate + 1-deoxy-D-xylulose 5-phosphate = pyridoxine 5'-phosphate + phosphate + 2 H2O + H(+) [RHEA:15265]
